One subsystem of EMBL GEMs Leifsonia aquatica ATCC 14665, a genome-scale metabolic model of Leifsonia aquatica ATCC 14665: 10 reactions and 12 genes.
The model file names no subsystems; reactions are grouped by the subsystem or pathway that their identifiers have in BiGG, VMH, KEGG or MetaCyc, so a group may be only a fragment of its pathway.

1. Sedoheptulose 1,7-bisphosphate D-glyceraldehyde-3-phosphate-lyase, EC 4.1.2.13
   Sedoheptulose 1,7-bisphosphate <-> Dihydroxyacetone phosphate + D-Erythrose 4-phosphate  (cytosol)
   Genes: WP_021764702.1

2. Transaldolase, EC 2.2.1.2
   Glyceraldehyde 3-phosphate + Sedoheptulose 7-phosphate <-> D-Erythrose 4-phosphate + D-Fructose 6-phosphate  (cytosol)
   Genes: WP_021764447.1

3. Transketolase, EC 2.2.1.1
   D-Erythrose 4-phosphate + D-Xylulose 5-phosphate <-> D-Fructose 6-phosphate + Glyceraldehyde 3-phosphate  (cytosol)
   Genes: WP_039923309.1

4. Transketolase, EC 2.2.1.1
   Alpha-D-Ribose 5-phosphate + D-Xylulose 5-phosphate <-> Glyceraldehyde 3-phosphate + Sedoheptulose 7-phosphate  (cytosol)
   Genes: WP_039923309.1

5. Beta-D-Glucose-6-phosphate NADP+ 1-oxoreductase, EC 1.1.1.49
   NADP+ + Beta D glucose 6 phosphate -> 6-phospho-D-glucono-1,5-lactone + H+ + NADPH  (cytosol)
   Genes: WP_039921019.1

6. Glucose 6-phosphate dehydrogenase, EC 1.1.1.49
   D-Glucose 6-phosphate + NADP+ <-> 6-phospho-D-glucono-1,5-lactone + H+ + NADPH  (cytosol)
   Genes: WP_021764729.1 or WP_039921019.1

7. 6-phosphogluconolactonase, EC 3.1.1.31
   6-phospho-D-glucono-1,5-lactone + H2O -> 6-Phospho-D-gluconate + H+  (cytosol)
   Genes: WP_021763702.1 or WP_021764731.1

8. Phosphogluconate dehydrogenase, EC 1.1.1.44
   6-Phospho-D-gluconate + NADP+ -> CO2 + NADPH + D-Ribulose 5-phosphate  (cytosol)
   Genes: WP_021763542.1 or WP_039921009.1

9. Ribulose 5-phosphate 3-epimerase, EC 5.1.3.1
   D-Ribulose 5-phosphate <-> D-Xylulose 5-phosphate  (cytosol)
   Genes: WP_021762524.1

10. Ribose-5-phosphate isomerase, EC 5.3.1.6
   Alpha-D-Ribose 5-phosphate <-> D-Ribulose 5-phosphate  (cytosol)
   Genes: WP_021757309.1 or WP_021764927.1

Subsystem: Pentose phosphate pathway